Arginine and proline metabolism - Anopheles coustani
KEGG pathway acos00330
Organism: Anopheles coustani (Eukaryotes > Animals > Insects > Diptera)
Projected from a reference pathway through KEGG orthologs, so not all of it need apply to this organism.
Only part of this genome's gene assignments is listed here.
Class: Metabolism > Amino acid metabolism

Polyamine biosynthesis, arginine => ornithine => putrescine (module M00134, complete in this genome)
1) L-Arginine => L-Ornithine. L-Arginine + H2O <=> L-Ornithine + Urea (R00551, EC 3.5.3.1). Catalysed by arginase: arg (131266128).
2) L-Ornithine => Putrescine. L-Ornithine <=> Putrescine + CO2 (R00670, EC 4.1.1.17). Catalysed by ornithine decarboxylase: 131269639, 131269648.

Proline biosynthesis, glutamate => proline (module M00015, complete in this genome)
1) L-Glutamate => L-Glutamyl 5-phosphate. ATP + L-Glutamate <=> ADP + L-Glutamyl 5-phosphate (R00239, EC 2.7.2.11). Catalysed by delta-1-pyrroline-5-carboxylate synthetase: P5CS (131258824).
2) L-Glutamyl 5-phosphate => L-Glutamate 5-semialdehyde. L-Glutamate 5-semialdehyde + Orthophosphate + NADP+ <=> L-Glutamyl 5-phosphate + NADPH + H+ (R03313, EC 1.2.1.41). Catalysed by delta-1-pyrroline-5-carboxylate synthetase: P5CS.
3) L-Glutamate 5-semialdehyde <=> (S)-1-Pyrroline-5-carboxylate. L-Glutamate 5-semialdehyde <=> (S)-1-Pyrroline-5-carboxylate + H2O (R03314). Non-enzymatic.
4) (S)-1-Pyrroline-5-carboxylate <=> L-Proline. Reaction R01251.

Proline degradation, proline => glutamate (module M00970, complete in this genome)
1) L-Proline => (S)-1-Pyrroline-5-carboxylate. L-Proline + Quinone <=> (S)-1-Pyrroline-5-carboxylate + Hydroquinone (R01253, EC 1.5.5.2). Catalysed by proline dehydrogenase: slgA (131261344).
2) (S)-1-Pyrroline-5-carboxylate <=> L-Glutamate 5-semialdehyde. L-Glutamate 5-semialdehyde <=> (S)-1-Pyrroline-5-carboxylate + H2O (R03314). Non-enzymatic.
3) L-Glutamate 5-semialdehyde => L-Glutamate. L-Glutamate 5-semialdehyde + NADP+ + H2O <=> L-Glutamate + NADPH + H+ (R13148, EC 1.2.1.88). Catalysed by 1-pyrroline-5-carboxylate dehydrogenase: P5CDh1 (131261424).

Polyamine biosynthesis, arginine => agmatine => putrescine => spermidine (module M00133, partly present)
1) L-Arginine => Agmatine. Reaction R00566.
2) Agmatine => Putrescine. Reaction R01157.
3) New starting compound: S-Adenosyl-L-methionine => S-Adenosylmethioninamine. S-Adenosyl-L-methionine + H+ <=> S-Adenosylmethioninamine + CO2 (R00178, EC 4.1.1.50). Catalysed by S-adenosylmethionine decarboxylase: SamDC (131266066).
4) S-Adenosylmethioninamine + Putrescine => Spermidine. S-Adenosylmethioninamine + Putrescine <=> 5'-Methylthioadenosine + Spermidine (R01920, EC 2.5.1.16). Catalysed by spermidine synthase: SpdS (131272234).

Further reactions
  N4-Acetylaminobutanal => 4-Acetamidobutanoate. N4-Acetylaminobutanal + NAD+ + H2O <=> 4-Acetamidobutanoate + NADH + H+ (R05050, EC 1.2.1.3). Catalysed by aldehyde dehydrogenase (NAD+): 131266839; aldehyde dehydrogenase family 7 member A1: Aldh7A1 (131267487).
  L-Ornithine <=> L-Glutamate 5-semialdehyde. L-Ornithine + 2-Oxoglutarate <=> L-Glutamate 5-semialdehyde + L-Glutamate (R00667, EC 2.6.1.13). Catalysed by ornithine--oxo-acid transaminase: Oat (131267705).
  L-Arginine => L-Arginine phosphate. ATP + L-Arginine <=> ADP + L-Arginine phosphate (R00554, EC 2.7.3.3). Catalysed by arginine kinase: Argk1 (131265972).
  L-Arginine => N(omega)-Hydroxyarginine. L-Arginine + Oxygen + NADPH + H+ <=> N(omega)-Hydroxyarginine + NADP+ + H2O (R00558, EC 1.14.13.39). Catalysed by nitric-oxide synthase, brain: Nos (131267433).
  N(omega)-Hydroxyarginine => Nitric oxide. NADPH + 2 N(omega)-Hydroxyarginine + 2 Oxygen + H+ <=> NADP+ + 2 Nitric oxide + 2 L-Citrulline + 2 H2O (R00111, EC 1.14.13.39). Catalysed by nitric-oxide synthase, brain: Nos.
  4-Aminobutanoate => Homocarnosine. Homocarnosine + H2O <=> 4-Aminobutanoate + L-Histidine (R01992, EC 3.4.13.18). Catalysed by cytosolic nonspecific dipeptidase: Cndp2 (131262575).
  4-Aminobutyraldehyde => 4-Aminobutanoate. 4-Aminobutyraldehyde + NADP+ + H2O <=> 4-Aminobutanoate + NADPH + H+ (R01986, EC 1.2.1.3). Catalysed by aldehyde dehydrogenase (NAD+): 131266839; aldehyde dehydrogenase family 7 member A1: Aldh7A1.
  4-Aminobutyraldehyde => 4-Aminobutanoate. 4-Aminobutyraldehyde + NAD+ + H2O <=> 4-Aminobutanoate + NADH + H+ (R02549, EC 1.2.1.3). Catalysed by aldehyde dehydrogenase (NAD+): 131266839; aldehyde dehydrogenase family 7 member A1: Aldh7A1.
  Putrescine => N-Acetylputrescine. Acetyl-CoA + Putrescine <=> CoA + N-Acetylputrescine (R01154, EC 2.3.1.57). Catalysed by diamine N-acetyltransferase: 131259941.
  S-Adenosylmethioninamine + Spermidine => Spermine. S-Adenosylmethioninamine + Spermidine <=> 5'-Methylthioadenosine + Spermine (R02869, EC 2.5.1.22). Catalysed by spermine synthase: Sms (131264322).
  Spermine => Spermidine. Spermine + Oxygen + H2O <=> Spermidine + 3-Aminopropanal + Hydrogen peroxide (R09076, EC 1.5.3.16). Catalysed by spermine oxidase: 131264655, 131264659.
  L-Glutamate 5-semialdehyde => L-Glutamate. L-Glutamate 5-semialdehyde + NAD+ + H2O <=> L-Glutamate + NADH + H+ (R00245, EC 1.2.1.88). Catalysed by 1-pyrroline-5-carboxylate dehydrogenase: P5CDh1.
  (S)-1-Pyrroline-5-carboxylate => L-Glutamate. (S)-1-Pyrroline-5-carboxylate + NAD+ + 2 H2O <=> L-Glutamate + NADH + H+ (R00707, EC 1.2.1.88). Catalysed by 1-pyrroline-5-carboxylate dehydrogenase: P5CDh1.
  L-4-Hydroxyglutamate semialdehyde => L-erythro-4-Hydroxyglutamate. L-erythro-4-Hydroxyglutamate + NADH + H+ <=> L-4-Hydroxyglutamate semialdehyde + NAD+ + H2O (R05051, EC 1.2.1.88). Catalysed by 1-pyrroline-5-carboxylate dehydrogenase: P5CDh1.
  L-erythro-4-Hydroxyglutamate => (4R)-4-Hydroxy-2-oxoglutarate. L-erythro-4-Hydroxyglutamate + 2-Oxoglutarate <=> (4R)-4-Hydroxy-2-oxoglutarate + L-Glutamate (R05052, EC 2.6.1.1). Catalysed by aspartate aminotransferase, cytoplasmic: Got1 (131259696); aspartate aminotransferase, mitochondrial: Got2 (131267507).
  L-1-Pyrroline-3-hydroxy-5-carboxylate => L-erythro-4-Hydroxyglutamate. L-1-Pyrroline-3-hydroxy-5-carboxylate + NAD+ + 2 H2O <=> L-erythro-4-Hydroxyglutamate + NADH + H+ (R04444, EC 1.2.1.88). Catalysed by 1-pyrroline-5-carboxylate dehydrogenase: P5CDh1.
  L-1-Pyrroline-3-hydroxy-5-carboxylate => L-erythro-4-Hydroxyglutamate. L-1-Pyrroline-3-hydroxy-5-carboxylate + NADP+ + 2 H2O <=> L-erythro-4-Hydroxyglutamate + NADPH + H+ (R04445, EC 1.2.1.88). Catalysed by 1-pyrroline-5-carboxylate dehydrogenase: P5CDh1.
  D-Proline => 1-Pyrroline-2-carboxylate. D-Proline + Oxygen <=> 1-Pyrroline-2-carboxylate + Hydrogen peroxide (R02894, EC 1.4.3.3). Catalysed by D-amino-acid oxidase: 131259678.

Modules complete in this genome
  Polyamine biosynthesis, arginine => ornithine => putrescine (M00134)
  Proline biosynthesis, glutamate => proline (M00015)
  Proline degradation, proline => glutamate (M00970)
  Proline metabolism (M00972)
